Intracellular auxin transport

Organism: Phaseolus vulgaris
Source: Plant Reactome R-PVU-8868949; GO: obsolete auxin homeostasis (GO:0010252)

Inferred computationally, by protein orthology, from the curated rice pathway; names of forms and residue numbers follow that pathway's proteins.

Part of: Auxin transport

Steps (the source gives no order):

Step 1: PIN LIKES mediated auxin transport from endoplasmic reticulum to cytosol
Inputs: IAA [endoplasmic reticulum lumen]
Outputs: IAA [cytosol]
Catalyst: PILS homolog auxin transporter [endoplasmic reticulum membrane], auxin transmembrane transporter activity
Where:
  IAA = indole-3-acetic acid
  PILS homolog auxin transporter = any of Homologues of PILS1, LOC137806264, PHAVU_008G078600g, Homologues of PILS7a
  Homologues of PILS1 = any of LOC137811062, LOC137808549, LOC137817504, LOC137819453, PHAVU_010G051200g, LOC137819433
  Homologues of PILS7a = any of LOC137805988, LOC137811044

Step 2: IAA transport from vacuolar lumen to cytoplasm: WAT1 mediated
Inputs: IAA [plant-type vacuole lumen]
Outputs: IAA [cytosol]
Catalyst: Homologues of WAT1 homolog [plant-type vacuole membrane], auxin transmembrane transporter activity
Where:
  Homologues of WAT1 homolog = any of LOC137816362, LOC137821123

Participating genes (12): LOC137805988, LOC137806264, LOC137808549, LOC137811044, LOC137811062, LOC137816362, LOC137817504, LOC137819433, LOC137819453, LOC137821123, PHAVU_008G078600g, PHAVU_010G051200g